L-proline biosynthesis I

Organism: Spirodela polyrhiza
Source: SpirodelaCyc enzyme list, placed on PMN pathways by enzyme name (computationally predicted pathway/genome database)

Identifier: PROSYN-PWY
Pathway class: L-proline Biosynthesis
Linked pathways: L-glutamate -> L-glutamate Biosynthesis
Evidence in the reference record: experimental

Reactions in order:
1. L-glutamate + ATP => γ-L-glutamyl 5-phosphate + ADP (EC 2.7.2.11; GLUTKIN-RXN)
   enzyme: glutamate 5-kinase, encoded by SPIPO6G0074800
2. γ-L-glutamyl 5-phosphate + NADPH + H+ => L-glutamate 5-semialdehyde + phosphate + NADP+ (EC 1.2.1.41; GLUTSEMIALDEHYDROG-RXN)
   enzyme: glutamate-5-semialdehyde dehydrogenase, encoded by SPIPO6G0074800
3. L-glutamate 5-semialdehyde <=> H+ + H2O + (S)-1-pyrroline-5-carboxylate (SPONTPRO-RXN; spontaneous)
4. (S)-1-pyrroline-5-carboxylate + NAD(P)H + 2 H+ => L-proline + NAD(P)+ (EC 1.5.1.2; PYRROLINECARBREDUCT-RXN)
   enzyme: pyrroline-5-carboxylate reductase, encoded by SPIPO2G0000300, SPIPO22G0006600

Genes (3): SPIPO6G0074800, SPIPO2G0000300, SPIPO22G0006600
